L-phenylalanine degradation in Ornithinicoccus hortensis

Class: Amino-acid degradation. Proteins placed by automatic annotation (unreviewed entries).

Other members. Genes: FB467_1817 (A0A542YRH4)
